# Valine, leucine and isoleucine degradation - Pantoea dispersa
KEGG pathway pdip00280
Organism: Pantoea dispersa (Prokaryotes > Bacteria > Enterobacteria > Pantoea)
The steps and any description are KEGG's general ones. This genome's genes are matched to them by orthology.
Only part of this genome's gene assignments is listed here.
Class: Metabolism > Amino acid metabolism

Reactions
  Enzyme N6-(dihydrolipoyl)lysine => Enzyme N6-(lipoyl)lysine. Enzyme N6-(dihydrolipoyl)lysine + NAD+ <=> Enzyme N6-(lipoyl)lysine + NADH + H+ (R07618, EC 1.8.1.4). Catalysed by dihydrolipoyl dehydrogenase: lpdA (KFZ74_16425).
  2-Methylbut-2-enoyl-CoA => (2S,3S)-3-Hydroxy-2-methylbutanoyl-CoA. (2S,3S)-3-Hydroxy-2-methylbutanoyl-CoA <=> 2-Methylbut-2-enoyl-CoA + H2O (R04204, EC 4.2.1.17). Catalysed by 3-hydroxyacyl-CoA dehydrogenase / enoyl-CoA hydratase / 3-hydroxybutyryl-CoA epimerase: fadJ (KFZ74_06535); 3-hydroxyacyl-CoA dehydrogenase / enoyl-CoA hydratase / 3-hydroxybutyryl-CoA epimerase / enoyl-CoA isomerase: fadB (KFZ74_18605).
  (2S,3S)-3-Hydroxy-2-methylbutanoyl-CoA <=> 2-Methylacetoacetyl-CoA. (2S,3S)-3-Hydroxy-2-methylbutanoyl-CoA + NAD+ <=> 2-Methylacetoacetyl-CoA + NADH + H+ (R04203, EC 1.1.1.35). Catalysed by 3-hydroxyacyl-CoA dehydrogenase / enoyl-CoA hydratase / 3-hydroxybutyryl-CoA epimerase: fadJ; 3-hydroxyacyl-CoA dehydrogenase / enoyl-CoA hydratase / 3-hydroxybutyryl-CoA epimerase / enoyl-CoA isomerase: fadB.
  2-Methylacetoacetyl-CoA => Propanoyl-CoA + Acetyl-CoA. Propanoyl-CoA + Acetyl-CoA <=> CoA + 2-Methylacetoacetyl-CoA (R00927, EC 2.3.1.16). Catalysed by acetyl-CoA acyltransferase: fadI (KFZ74_06530), fadA (KFZ74_18610).
  Acetyl-CoA <=> Acetoacetyl-CoA. 2 Acetyl-CoA <=> CoA + Acetoacetyl-CoA (R00238, EC 2.3.1.16). Catalysed by acetyl-CoA acyltransferase: fadI, fadA.
  2-Methylprop-2-enoyl-CoA => (S)-3-Hydroxyisobutyryl-CoA. 2-Methylprop-2-enoyl-CoA + H2O <=> (S)-3-Hydroxyisobutyryl-CoA (R04224, EC 4.2.1.17). Catalysed by 3-hydroxyacyl-CoA dehydrogenase / enoyl-CoA hydratase / 3-hydroxybutyryl-CoA epimerase: fadJ; 3-hydroxyacyl-CoA dehydrogenase / enoyl-CoA hydratase / 3-hydroxybutyryl-CoA epimerase / enoyl-CoA isomerase: fadB.
  3-Methylcrotonyl-CoA <=> 3-Hydroxyisovaleryl-CoA. 3-Hydroxyisovaleryl-CoA <=> 3-Methylcrotonyl-CoA + H2O (R04137, EC 4.2.1.17). Catalysed by 3-hydroxyacyl-CoA dehydrogenase / enoyl-CoA hydratase / 3-hydroxybutyryl-CoA epimerase: fadJ; 3-hydroxyacyl-CoA dehydrogenase / enoyl-CoA hydratase / 3-hydroxybutyryl-CoA epimerase / enoyl-CoA isomerase: fadB.
  2-Methyl-3-oxopropanoate => Propanoyl-CoA. 2-Methyl-3-oxopropanoate + CoA + NAD+ <=> Propanoyl-CoA + CO2 + NADH + H+ (R00922, EC 1.2.1.27). Catalysed by malonate-semialdehyde dehydrogenase (acetylating) / methylmalonate-semialdehyde dehydrogenase: KFZ74_01085.
  L-3-Aminoisobutanoate <=> (S)-Methylmalonate semialdehyde. L-Alanine + (S)-Methylmalonate semialdehyde <=> Pyruvate + L-3-Aminoisobutanoate (R04187, EC 2.6.1.18). Catalysed by beta-alanine--pyruvate transaminase: KFZ74_21045.
